Gut microbiome atlas model msp_0672: One carbon pool by folate
Organism: unclassified Opitutae (metagenomic species pangenome msp_0672)
9 reactions.
The model file names no subsystems; reactions are grouped by the subsystem or pathway that their identifiers have in BiGG, VMH, KEGG or MetaCyc, so a group may be only a fragment of its pathway.

1. 5,10-methylenetetrahydrofolate:NADP+ oxidoreductase (rxn00907), EC 1.5.1.5
   NADP + 5-10-Methylenetetrahydrofolate <-> NADPH + 5-10-Methenyltetrahydrofolate  (cytosol)

2. 5,10-Methenyltetrahydrofolate 5-hydrolase(decyclizing) (rxn01211), EC 3.5.4.9, 6.3.4.3
   H2O + 5-10-Methenyltetrahydrofolate <-> H+ + 10-Formyltetrahydrofolate  (cytosol)

3. 10-Formyltetrahydrofolate:L-methionyl-tRNA N-formyltransferase (rxn06538), EC 2.1.2.9
   10-Formyltetrahydrofolate + L-Methionyl-tRNA -> H+ + Tetrahydrofolate + N-Formylmethionyl-tRNA  (cytosol)

4. 5,6,7,8-Tetrahydrofolate:NAD+ oxidoreductase (rxn14120), EC 1.5.1.3
   2 NAD + Tetrahydrofolate <-> 2 NADH + 2 H+ + Folate  (cytosol)

5. S-Aminomethyldihydrolipoylprotein:(6S)-tetrahydrofolate (rxn01652), EC 2.1.2.10
   H2O + 5-10-Methenyltetrahydrofolate <-> H+ + 5-Formyltetrahydrofolate  (cytosol)

6. 5-Formyltetrahydrofolate cyclo-ligase (ADP-forming) (rxn01653), EC 6.3.3.2
   ATP + 5-Formyltetrahydrofolate -> ADP + Phosphate + 5-10-Methenyltetrahydrofolate  (cytosol)

7. rxn03005, EC 2.1.2.2
   H2O + 5-10-Methenyltetrahydrofolate + GAR -> 2 H+ + Tetrahydrofolate + N-Formyl-GAR  (cytosol)

8. 5-methyltetrahydrofolate:NADP+ oxidoreductase (rxn00910), EC 1.5.1.20, 1.7.99.5
   NADPH + H+ + 5-10-Methylenetetrahydrofolate -> NADP + 5-Methyltetrahydrofolate  (cytosol)

9. 5-methyltetrahydrofolate:NAD+ oxidoreductase (rxn04954), EC 1.5.1.20
   NADH + H+ + 5-10-Methylenetetrahydrofolate -> NAD + 5-Methyltetrahydrofolate  (cytosol)